Organism: Utricularia gibba
Source: MapMan bin assignment (PLAZA 5.0)

Genes assigned to this bin (2):
- unitig_52.g17418
- unitig_62.g23639

MapMan bin: Protein biosynthesis > ribosome biogenesis > large ribosomal subunit (LSU) > LSU proteome > component RPL5
Identifier: 17.1.2.1.3
Parent bin: Protein biosynthesis > ribosome biogenesis > large ribosomal subunit (LSU) > LSU proteome
